KDO(2)-lipid A biosynthesis in Falsochrobactrum ovis

Class: Glycolipid biosynthesis. Proteins placed by automatic annotation (unreviewed entries).

Other members. Genes: C7374_10654 (A0A364JUT8), acpP (C7374_101613, A0A364K0C2)
